One subsystem of Roseitalea-porphyridii (paromita98/RECONSTRUCTION-OF-GENOME-SCALE-METABOLIC-MODEL), a genome-scale metabolic model of Roseitalea porphyridii: 47 reactions.

1. Butanoate:CoA ligase (AMP-forming), EC 6.2.1.3
   ATP + CoA + Butyrate => PPi + H+ + AMP + Butyryl-CoA  (cytosol)

2. FACOAL140(ISO), EC 6.2.1.3
   ATP + CoA + fa1 => PPi + AMP + fa1coa  (cytosol)

3. FACOAL150(anteiso), EC 6.2.1.3
   ATP + CoA + fa4 => PPi + AMP + fa4coa  (cytosol)

4. FACOAL150(ISO), EC 6.2.1.3
   ATP + CoA + fa3 => PPi + AMP + fa3coa  (cytosol)

5. FACOAL160(ISO), EC 6.2.1.3
   ATP + CoA + fa6 => PPi + AMP + fa6coa  (cytosol)

6. FACOAL170(anteiso), EC 6.2.1.3
   ATP + CoA + fa12 => PPi + AMP + fa12coa  (cytosol)

7. FACOAL170(ISO), EC 6.2.1.3
   ATP + CoA + fa11 => PPi + AMP + fa11coa  (cytosol)

8. fatty-acid-CoA ligase (decanoate transport via vectoral Co-A coupling), EC 6.2.1.3
   ATP [cytosol] + CoA [cytosol] + H+ [extracellular space] + Decanoate [extracellular space] => PPi [cytosol] + 2 H+ [cytosol] + AMP [cytosol] + Decanoyl-CoA [cytosol]

9. decanoyl-CoA hydrolase, EC 3.1.2.2
   H2O + Decanoyl-CoA => H+ + CoA + Decanoate  (cytosol)

10. fatty-acid--CoA ligase (decanoate), peroxisomal, EC 6.2.1.3
   ATP + CoA + Decanoate => PPi + H+ + AMP + Decanoyl-CoA  (cytosol)

11. fatty-acid-CoA ligase (dodecanoate transport via vectoral Co-A coupling), EC 6.2.1.3
   ATP [cytosol] + CoA [cytosol] + H+ [extracellular space] + ddca [extracellular space] => PPi [cytosol] + 2 H+ [cytosol] + AMP [cytosol] + Lauroyl-CoA [cytosol]

12. lauroyl-CoA hydrolase, EC 3.1.2.2
   H2O + Lauroyl-CoA => H+ + CoA + ddca  (cytosol)

13. acyl-coenzyme A ligase, EC 6.2.1.3
   ATP + CoA + ddca => PPi + H+ + AMP + Lauroyl-CoA  (cytosol)

14. fatty-acid-CoA ligase (tetradecanoate transport via vectoral Co-A coupling), EC 6.2.1.3
   ATP [cytosol] + CoA [cytosol] + H+ [extracellular space] + Myristic acid [extracellular space] => PPi [cytosol] + 2 H+ [cytosol] + AMP [cytosol] + Myristoyl-CoA [cytosol]

15. myristoyl-CoA hydrolase, EC 3.1.2.2
   H2O + Myristoyl-CoA => H+ + CoA + Myristic acid  (cytosol)

16. acyl-coenzyme A ligase, EC 6.2.1.3
   ATP + CoA + Myristic acid => PPi + H+ + AMP + Myristoyl-CoA  (cytosol)

17. fatty-acid-CoA ligase (tetradecenoate transport via vectoral Co-A coupling), EC 6.2.1.3
   ATP [cytosol] + CoA [cytosol] + H+ [extracellular space] + tetradecenoate [extracellular space] => PPi [cytosol] + H+ [cytosol] + AMP [cytosol] + Tetradecenoyl-CoA [cytosol]

18. fatty-acid-CoA ligase (hexadecanoate transport via vectoral Co-A coupling), EC 6.2.1.3
   ATP [cytosol] + CoA [cytosol] + H+ [extracellular space] + Palmitate [extracellular space] => PPi [cytosol] + 2 H+ [cytosol] + AMP [cytosol] + Palmitoyl-CoA [cytosol]

19. Palmitoyl-CoA hydrolase, EC 3.1.2.2
   H2O + Palmitoyl-CoA => H+ + CoA + Palmitate  (cytosol)

20. Palmitate:CoA ligase (AMP-forming), EC 6.2.1.3
   ATP + CoA + Palmitate => PPi + H+ + AMP + Palmitoyl-CoA  (cytosol)

21. fatty-acid-CoA ligase (hexadecenoate transport via vectoral Co-A coupling), EC 6.2.1.3
   ATP [cytosol] + CoA [cytosol] + H+ [extracellular space] + hexadecenoate [extracellular space] => PPi [cytosol] + H+ [cytosol] + AMP [cytosol] + Hexadecenoyl-CoA [cytosol]

22. fatty-acid-CoA ligase (octadecanoate transport via vectoral Co-A coupling), EC 6.2.1.3
   ATP [cytosol] + CoA [cytosol] + H+ [extracellular space] + ocdca [extracellular space] => PPi [cytosol] + 2 H+ [cytosol] + AMP [cytosol] + strcoa [cytosol]

23. Stearoyl-CoA hydrolase, EC 3.1.2.2
   H2O + strcoa => H+ + CoA + ocdca  (cytosol)

24. acyl-coenzyme A ligase, EC 6.2.1.3
   ATP + CoA + ocdca => PPi + H+ + AMP + strcoa  (cytosol)

25. fatty-acid-CoA ligase (octadecenoate transport via vectoral Co-A coupling), EC 6.2.1.3
   ATP [cytosol] + CoA [cytosol] + H+ [extracellular space] + octadecenoate [extracellular space] => PPi [cytosol] + H+ [cytosol] + AMP [cytosol] + Octadecenoyl-CoA [cytosol]

26. fatty-acid-CoA ligase (hexanoate transport via vectoral Co-A coupling), EC 6.2.1.3
   ATP [cytosol] + CoA [cytosol] + H+ [extracellular space] + Hexanoate [extracellular space] => PPi [cytosol] + 2 H+ [cytosol] + AMP [cytosol] + Hexanoyl-CoA [cytosol]

27. fatty-acid-CoA ligase (octanoate transport via vectoral Co-A coupling), EC 6.2.1.3
   ATP [cytosol] + CoA [cytosol] + H+ [extracellular space] + octanoate [extracellular space] => PPi [cytosol] + 2 H+ [cytosol] + AMP [cytosol] + Octanoyl-CoA [cytosol]

28. octanoyl-CoA ligase, EC 6.2.1.3
   ATP + CoA + octanoate => PPi + H+ + AMP + Octanoyl-CoA  (cytosol)

29. fatty-acid--CoA ligase (octadecynoate), EC 6.2.1.3
   ATP + CoA + octadecynoate => PPi + AMP + Octadecynoyl-CoA  (cytosol)

30. fatty-acid--CoA ligase (Iso-C16:1), EC 6.2.1.3
   ATP + CoA + Fatty acid (Iso-C16:1) <=> PPi + H+ + AMP + Iso-C16:1 CoA  (cytosol)

31. fatty-acid--CoA ligase (anteiso-C17:1), EC 6.2.1.3
   ATP + CoA + Fatty acid (Anteiso-C17:1) <=> PPi + H+ + AMP + Anteiso-C17:1 CoA  (cytosol)

32. fatty-acid--CoA ligase (Iso-C17:1), EC 6.2.1.3
   ATP + CoA + Fatty acid (Iso-C17:1) <=> PPi + H+ + AMP + Iso-C17:1 CoA  (cytosol)

33. fatty-acid--CoA ligase (Iso-C14:0), EC 6.2.1.3
   ATP + CoA + fa1 => PPi + AMP + Iso-C14:0 CoA  (cytosol)

34. fatty-acid--CoA ligase (anteiso-C15:0), EC 6.2.1.3
   ATP + CoA + fa4 => PPi + AMP + Anteiso-C15:0 CoA  (cytosol)

35. fatty-acid--CoA ligase (Iso-C15:0), EC 6.2.1.3
   ATP + CoA + fa3 => PPi + AMP + Iso-C15:0 CoA  (cytosol)

36. fatty-acid--CoA ligase (Iso-C16:0), EC 6.2.1.3
   ATP + CoA + fa6 => PPi + AMP + Iso-C16:0 CoA  (cytosol)

37. fatty-acid--CoA ligase (Iso-C17:0), EC 6.2.1.3
   ATP + CoA + fa11 => PPi + AMP + Iso-C17:0 CoA  (cytosol)

38. Icosanoyl-CoA hydrolase, EC 3.1.2.2
   H2O + Icosanoyl-CoA => 2 H+ + CoA + Arachidic acid  (cytosol)

39. Oleoyl-CoA hydrolase, EC 3.1.2.2
   H2O + Oleoyl-CoA => H+ + CoA + Oleate  (cytosol)

40. acyl coa transferase (c18:1(c9)), EC 6.2.1.3
   ATP + CoA + Oleate => PPi + H+ + AMP + cis-octadec-9-enoyl-coa  (cytosol)

41. Linoleoyl-CoA hydrolase, EC 3.1.2.2
   H2O + Linoleoyl-CoA => 2 H+ + CoA + Linoleate  (cytosol)

42. rxn11713, EC 3.1.2.2
   H2O + alpha-Linolenoyl-CoA => 2 H+ + CoA + Linolenate  (cytosol)

43. rxn11714, EC 3.1.2.2
   H2O + (5Z,8Z,11Z,14Z,17Z)-Icosapentaenoyl-CoA => 2 H+ + CoA + Eicosapentaenoic acid  (cytosol)

44. rxn11715, EC 3.1.2.2
   H2O + (4Z,7Z,10Z,13Z,16Z,19Z)-Docosahexaenoyl-CoA => 2 H+ + CoA + Docosahexaenoic acid  (cytosol)

45. rxn11716, EC 3.1.2.2
   H2O + gamma-Linolenoyl-CoA => 2 H+ + CoA + Gamolenic acid  (cytosol)

46. rxn11717, EC 3.1.2.2
   H2O + 8,11,14-Icosatrienoyl-CoA => 2 H+ + CoA + 8,11,14-Icosatrienoate  (cytosol)

47. rxn11718, EC 3.1.2.2
   H2O + Arachidonyl-CoA => 2 H+ + CoA + Arachidonate  (cytosol)

Subsystem: sporopollenin precursors biosynthesis